Glycerolipid metabolism - Salmonella bongori NCTC 12419
KEGG pathway sbg00561
Organism: Salmonella bongori NCTC 12419 (Prokaryotes > Bacteria > Enterobacteria > Salmonella)
Projected from a reference pathway through KEGG orthologs, so not all of it need apply to this organism.
Class: Metabolism > Lipid metabolism

## Reactions
  sn-Glycerol 3-phosphate => 1-Acyl-sn-glycerol 3-phosphate. sn-Glycerol 3-phosphate + Acyl-CoA <=> 1-Acyl-sn-glycerol 3-phosphate + CoA (R00851, EC 2.3.1.15). Catalysed by glycerol-3-phosphate O-acyltransferase: plsB (SBG_3680).
  1-Acyl-sn-glycerol 3-phosphate => Phosphatidate. Phosphatidate + CoA <=> 1-Acyl-sn-glycerol 3-phosphate + Acyl-CoA (R02241, EC 2.3.1.51). Catalysed by 1-acyl-sn-glycerol-3-phosphate acyltransferase: plsC (SBG_2767).
  Glycerol => sn-Glycerol 3-phosphate. ATP + Glycerol <=> ADP + sn-Glycerol 3-phosphate (R00847, EC 2.7.1.30). Catalysed by glycerol kinase: glpK (SBG_3586).
  Acyl phosphate + sn-Glycerol 3-phosphate => 1-Acyl-sn-glycerol 3-phosphate. Acyl phosphate + sn-Glycerol 3-phosphate <=> 1-Acyl-sn-glycerol 3-phosphate + Orthophosphate (R12241, EC 2.3.1.275). Catalysed by acyl phosphate:glycerol-3-phosphate acyltransferase: SBG_2797.
  1,2-Diacyl-sn-glycerol => Phosphatidate. ATP + 1,2-Diacyl-sn-glycerol <=> ADP + Phosphatidate (R02240, EC 2.7.1.107). Catalysed by diacylglycerol kinase (ATP): dgkA (SBG_3681).
  Digalactosyl-diacylglycerol => 1,2-Diacyl-3-beta-D-galactosyl-sn-glycerol. Digalactosyl-diacylglycerol + H2O <=> 1,2-Diacyl-3-beta-D-galactosyl-sn-glycerol + D-Galactose (R04470, EC 3.2.1.22). Catalysed by alpha-galactosidase: melA (SBG_3739).
  Glycerol <=> Glycerone. Glycerol + NAD+ <=> Glycerone + NADH + H+ (R01034, EC 1.1.1.6). Catalysed by glycerol dehydrogenase: gldA (SBG_3606).
  D-Glycerate => 2-Phospho-D-glycerate. D-Glycerate + ATP <=> 2-Phospho-D-glycerate + ADP (R08572, EC 2.7.1.165). Catalysed by glycerate 2-kinase: SBG_2272, SBG_2575, SBG_2883.
  Glycerol <=> D-Glyceraldehyde. Glycerol + NADP+ <=> D-Glyceraldehyde + NADPH + H+ (R01041, EC 1.1.1.2). Catalysed by alcohol dehydrogenase (NADP+): SBG_1229.
  Acyl-[acyl-carrier protein] => Acyl phosphate. Acyl-[acyl-carrier protein] + Orthophosphate <=> Acyl phosphate + Acyl-carrier protein (R12240, EC 2.3.1.274). Catalysed by phosphate acyltransferase: plsX (SBG_1030).

## Compounds on the reference map, across all species
UDP-glucose; Acyl-CoA; sn-Glycerol 3-phosphate; D-Glucose 1-phosphate; Glycerone phosphate; Glycerol; Fatty acid; Acyl-[acyl-carrier protein]; Glycerone; 3-Phospho-D-glycerate; D-Glycerate; Phosphatidate; Triacylglycerol; D-Glyceraldehyde; 2-Phospho-D-glycerate; 1,2-Diacyl-sn-glycerol; 1-Acyl-sn-glycerol 3-phosphate; 3-Hydroxypropanal; 1-Acylglycerol; Acyl phosphate; Propane-1,3-diol; 1,2-Diacyl-3-beta-D-galactosyl-sn-glycerol; 3-D-Glucosyl-1,2-diacylglycerol; 2-Acyl-3-O-(beta-D-galactosyl)-sn-glycerol; 1,2-Diacyl-3-[3-(alpha-D-N-acetylneuraminyl)-beta-D-galactosyl]-sn-glycerol; 3-beta-D-Galactosyl-sn-glycerol; Digalactosyl-diacylglycerol; Acyl1-monogalactosyl-diacylglycerol; Diglucosyldiacylglycerol; Glycerophosphoglycoglycerolipid; Lipoteichoic acid; 1,2-Diacyl-3-alpha-D-glucosyl-sn-glycerol; alpha-Kojibiosyldiacylglycerol; UDP-6-sulfoquinovose; Sulfoquinovosyldiacylglycerol; Glycerophosphoglycoglycerolipid; Lipoteichoic acid; 1,2-Diacyl-3-O-[beta-D-galactosyl-(1->6)-beta-D-galactosyl]-sn-glycerol

## Related pathways
  Glycolysis / Gluconeogenesis; Fatty acid degradation; Glycerophospholipid metabolism
